Organism: Gemmatimonadaceae bacterium strain 138, genome GCA_030623315.1 (Other_Bacteria); 14 of 15 orthologous groups of one pathway present.

- AccA, Acetyl-CoA carboxylase alpha subunit (COG0825; EC 6.4.1.2): Strain138_000513 (WKW11272.1, 321 aa)
- AccB, Biotin carboxyl carrier protein (COG0511): Strain138_001789 (WKW12496.1, 161 aa)
- AccD, Acetyl-CoA carboxylase beta subunit (COG0777; EC 6.4.1.2): Strain138_001636 (WKW12351.1, 287 aa)
- FabD, Malonyl CoA-acyl carrier protein transacylase (COG0331; EC 2.3.1.39): Strain138_001484 (WKW12202.1, 307 aa)
- FabH, 3-oxoacyl-[acyl-carrier-protein] synthase III (COG0332; EC 2.3.1.41;EC 2.3.1.180): Strain138_001485 (WKW12203.1, 329 aa), Strain138_002592 (WKW13275.1, 375 aa)
- FabG, 3-oxoacyl-[acyl-carrier-protein] reductase (COG1028; EC 1.1.1.100): Strain138_000144 (WKW10911.1, 291 aa), Strain138_001483 (WKW12201.1, 245 aa), Strain138_001858 (WKW12562.1, 241 aa), Strain138_002034 (WKW12726.1, 256 aa), Strain138_002490 (WKW13175.1, 262 aa), Strain138_002602 (WKW13285.1, 246 aa), Strain138_002723 (WKW13404.1, 251 aa)
- FabA, 3-hydroxymyristoyl/3-hydroxydecanoyl-[acyl carrier protein] dehydratase (COG0764; EC 4.2.1.59): Strain138_001423 (WKW12143.1, 432 aa)
- FabI, Enoyl-[acyl-carrier-protein] reductase (COG0623; EC 1.3.1.9): Strain138_002911 (WKW13587.1, 304 aa)
- FabB, 3-oxoacyl-[acyl-carrier-protein] synthase (COG0304; EC 2.3.1.41): Strain138_001481 (WKW12199.1, 416 aa)
- PaaJ, Acetyl-CoA acetyltransferase (COG0183; EC 2.3.1.9): Strain138_000191 (WKW10958.1, 390 aa), Strain138_000832 (WKW11577.1, 403 aa), Strain138_001089 (WKW11823.1, 404 aa), Strain138_002679 (WKW13361.1, 430 aa)
- FadB, 3-hydroxyacyl-CoA dehydrogenase (COG1250; EC 1.1.1.35): Strain138_000192 (WKW10959.1, 774 aa), Strain138_000830 (WKW11575.1, 398 aa), Strain138_001090 (WKW11824.1, 286 aa), Strain138_002678 (WKW13360.1, 717 aa)
- CaiD, Enoyl-CoA hydratase/carnithine racemase (COG1024; EC 4.2.1.17;EC 4.2.1.149): Strain138_000192 (WKW10959.1, 774 aa), Strain138_000600 (WKW11357.1, 263 aa), Strain138_000822 (WKW11567.1, 261 aa), Strain138_000829 (WKW11574.1, 261 aa), Strain138_002588 (WKW13271.1, 282 aa), Strain138_002678 (WKW13360.1, 717 aa)
- CaiA, Acyl-CoA dehydrogenase (COG1960; EC 1.3.99.-): Strain138_000143 (WKW10910.1, 392 aa), Strain138_000358 (WKW11123.1, 388 aa), Strain138_000678 (WKW11428.1, 594 aa), Strain138_001091 (WKW11825.1, 396 aa), Strain138_001559 (WKW12275.1, 406 aa), Strain138_002294 (WKW12983.1, 411 aa), Strain138_002517 (WKW13200.1, 643 aa), Strain138_002589 (WKW13272.1, 396 aa), Strain138_002615 (WKW13298.1, 589 aa)
- AcpP, Acyl carrier protein (COG0236): Strain138_001482 (WKW12200.1, 78 aa)
Not found in this genome: AccC (COG0439)

Pathway or system: Fatty acids biosynthesis.
